Organism: Copsychus sechellarum. Proteins placed by automatic annotation (unreviewed entries).

Sub-pathway: succinyl-CoA from propanoyl-CoA
Step 1 of 3: propionyl-CoA carboxylase (EC 6.4.1.3). Genes: Pcca (COPSEC_R14798, A0A851V5F4)
  propanoyl-CoA + hydrogencarbonate + ATP = (S)-methylmalonyl-CoA + ADP + phosphate + H(+) [RHEA:23720]
  butanoyl-CoA + hydrogencarbonate + ATP = (2S)-ethylmalonyl-CoA + ADP + phosphate + H(+) [RHEA:59520]

Pathway: propanoyl-CoA degradation (metabolic intermediate metabolism) in Copsychus sechellarum.
